# A0A8I6ABQ4
Organism: Rattus norvegicus (translated from human by orthology)
Identifier: A0A8I6ABQ4

Regulation collected from pathway and interaction resources:
Foxp3 regulates transcription of A0A8I6ABQ4 [HTRIdb; PMID 20554955]